FAD biosynthesis in Methylocella tundrae

Class: Cofactor biosynthesis. Proteins placed by automatic annotation (unreviewed entries).

Sub-pathway: FAD from FMN
Step 1 of 1: FAD synthase (EC 2.7.7.2); riboflavin kinase (EC 2.7.1.26). Genes: ribF (MPC4_40127, A0A8B6M9D9)
  FMN + ATP + H(+) = FAD + diphosphate [RHEA:17237]
  riboflavin + ATP = FMN + ADP + H(+) [RHEA:14357]
